# ABC transporters - Parageobacillus sp. KH3-4
KEGG pathway parg02010
Organism: Parageobacillus sp. KH3-4 (Prokaryotes > Bacteria > Bacilli > Parageobacillus)
Projected from a reference pathway through KEGG orthologs, so not all of it need apply to this organism.
Class: Environmental Information Processing > Membrane transport

The ATP-binding cassette (ABC) transporters form one of the largest known protein families, and are widespread in bacteria, archaea, and eukaryotes. They couple ATP hydrolysis to active transport of a wide variety of substrates such as ions, sugars, lipids, sterols, peptides, proteins, and drugs. The structure of a prokaryotic ABC transporter usually consists of three components; typically two integral membrane proteins each having six transmembrane segments, two peripheral proteins that bind and hydrolyze ATP, and a periplasmic (or lipoprotein) substrate-binding protein. Many of the genes for the three components form operons as in fact observed in many bacterial and archaeal genomes. On the other hand, in a typical eukaryotic ABC transporter, the membrane spanning protein and the ATP-binding protein are fused, forming a multi-domain protein with the membrane-spanning domain (MSD) and the nucleotide-binding domain (NBD).

## Interactions and regulation (reference wiring, genes placed by orthology)
  Orthophosphate is linked to the complex of pstB + pstA + pstC + pstS (relation type not given).
  Taurine is linked to the complex of PspKH34_23450 [tauB] + PspKH34_23430 [tauC] + PspKH34_23440 [tauA] (relation type not given).
  Alkanesulfonate is linked to the complex of ssuB/ssuB1 + PspKH34_07970 [ssuC]/PspKH34_24990 [ssuC] + ssuA/PspKH34_25000 [ssuA] (relation type not given).
  L-Aspartate/L-Glutamate/L-Glutamine is linked to the complex of PspKH34_22290 [peb1A] + glnM/PspKH34_22310 [peb1B] + glnQ (relation type not given).
  Spermidine/Putrescine is linked to the complex of potA + PspKH34_34840 [potB] + PspKH34_34830 [potC] + PspKH34_34820 [potD] (relation type not given).
  Molybdate is linked to the complex of yvgM + PspKH34_17780 [modA] (relation type not given).
  L-Cystine is linked to the complex of PspKH34_31080 [tcyC] + PspKH34_31090 [tcyB] + PspKH34_31100 [tcyA] (relation type not given).
  L-Arginine/L-Lysine/L-Histidine is linked to the complex of PspKH34_11630 [artP] + PspKH34_11640 [artQ] + PspKH34_11650 [artR] (relation type not given).
  Maltose/Maltodextrin is linked to PspKH34_31050 [msmX] (relation type not given).
  Galactose oligosaccharide/Cyclomaltodextrin/Maltodextrin is linked to the complex of PspKH34_31050 [msmX] + PspKH34_30280 [ganQ] + PspKH34_30290 [ganP] + PspKH34_30300 [cycB] (relation type not given).
  L-Valine/L-Leucine/L-Isoleucine is linked to the complex of livF/PspKH34_04990 [livF]/PspKH34_15000 [livF] + PspKH34_04580 [livG]/PspKH34_04980 [livG]/PspKH34_14990 [livG] + livM/PspKH34_04970 [livM]/PspKH34_14980 [livM] + livH_1/livH_2/PspKH34_14970 [livH] + livK-1/PspKH34_04950 [livK]/PspKH34_14960 [livK] (relation type not given).
  Melibiose/Raffinose/Isomaltotriose is linked to the complex of PspKH34_31050 [msmX] + PspKH34_21210 [msmG] + PspKH34_21220 [msmF] + yurO (relation type not given).
  Mannitol/D-Sorbitol is linked to PspKH34_31050 [msmX] (relation type not given).
  D-Methionine is linked to the complex of metN/PspKH34_02470 [metN] + sfbC/PspKH34_04820 [metI] + PspKH34_02450 [metQ]/PspKH34_04830 [metQ] (relation type not given).
  Urea is linked to the complex of PspKH34_21840 [urtE] + PspKH34_21850 [urtD] + PspKH34_21860 [urtC] + PspKH34_21870 [urtB] + PspKH34_21880 [urtA] (relation type not given).
  Sucrose/Maltose/alpha,alpha-Trehalose is linked to PspKH34_31050 [msmX] (relation type not given).
  Aldotetraouronic acid is linked to the complex of ytcP + PspKH34_21180 [lplB] + PspKH34_21190 [lplA] (relation type not given).
  Oligopeptide is linked to the complex of oppF_1/oppF_3 + oppD_2/PspKH34_21580 [oppD] + oppC_2/PspKH34_21590 [oppC] + oppB_2/PspKH34_21600 [oppB] + oppA_2/PspKH34_21560 [oppA] (relation type not given).
  Cellobiose is linked to PspKH34_31050 [msmX] (relation type not given).
  alpha-1,5-L-Arabinobiose/alpha-1,5-L-Arabinotriose/alpha-1,5-L-Arabinotetraose is linked to the complex of PspKH34_31050 [msmX] + araQ + araP + araN (relation type not given).
  Chitobiose is linked to PspKH34_31050 [msmX] (relation type not given).
  D-Glucose/D-Mannose is linked to the complex of PspKH34_31050 [msmX] + PspKH34_02430 [gtsC] + PspKH34_02420 [gtsB] + PspKH34_02410 [gtsA] (relation type not given).
  Adenosine/Inosine/Uridine is linked to the complex of yufN + yufQ + yufO + yufP (relation type not given).
  Zinc cation is linked to the complex of PspKH34_10580 [znuC] + PspKH34_10590 [znuB] + PspKH34_06360 [znuA] (relation type not given).
  D-Xylose is linked to the complex of xylG + PspKH34_21030 [xylH] + PspKH34_21050 [xylF] (relation type not given).
  AI-2/D-Ribose/D-Xylose is linked to the complex of rbsA + PspKH34_02310 [rbsC] + rbsB/PspKH34_21460 [rbsB] (relation type not given).
  Cobalt ion is linked to the complex of PspKH34_20200 [cbiQ] + cbiM + PspKH34_20190 [cbiO] + cbiN (relation type not given).
  Nickel is linked to the complex of PspKH34_20200 [cbiQ] + cbiM + PspKH34_20190 [cbiO] (relation type not given).
  Biotin is linked to bioYB/PspKH34_04620 [bioY] (relation type not given).
  Biotin is linked to the complex of ecfT/PspKH34_31170 [ecfT] + ecfA + bioYB/PspKH34_04620 [bioY] + ecfA2 (relation type not given).
  sn-Glycerol 3-phosphate is linked to the complex of PspKH34_23520 [ugpC] + PspKH34_23500 [ugpE] + PspKH34_23510 [ugpA] + PspKH34_23490 [ugpB] (relation type not given).
  myo-Inositol is linked to the complex of PspKH34_20920 [inositol transport system ATP-binding protein] + rbsC + PspKH34_20930 [inositol transport system substrate-binding protein] (relation type not given).

## Genes
  PspKH34_23440: glycine/betaine ABC transporter substrate-binding protein [K15551]
  PspKH34_23430: taurine ABC transporter permease [K15552]
  PspKH34_23450: ABC transporter ATP-binding protein [K10831; EC 7.6.2.7]
  ssuA (PspKH34_07960): putative aliphatic sulfonates-binding protein [K15553]
  PspKH34_25000: sulfonate ABC transporter substrate-binding protein [K15553]
  PspKH34_07970: sulfonate ABC transporter permease [K15554]
  PspKH34_24990: hypothetical protein [K15554]
  ssuB (PspKH34_07950): aliphatic sulfonates import ATP-binding protein SsuB [K15555; EC 7.6.2.14]
  ssuB1 (PspKH34_25010): aliphatic sulfonates import ATP-binding protein SsuB 1 [K15555; EC 7.6.2.14]
  PspKH34_17780: molybdate ABC transporter substrate-binding protein [K02020]
  yvgM (PspKH34_29810): putative molybdenum transport system permease protein YvgM [K02018]
  PspKH34_34820: spermidine/putrescine ABC transporter substrate-binding protein [K11069]
  PspKH34_34830: spermidine/putrescine ABC transporter permease [K11070]
  PspKH34_34840: spermidine/putrescine ABC transporter permease [K11071]
  potA (PspKH34_34850): spermidine/putrescine import ATP-binding protein PotA [K11072; EC 7.6.2.11]
  PspKH34_31050: sugar ABC transporter ATP-binding protein [K10112; EC 7.5.2.-]
  PspKH34_30300: extracellular solute-binding protein [K15770]
  PspKH34_30290: sugar ABC transporter permease [K15771]
  PspKH34_30280: sugar ABC transporter permease [K15772]
  yurO (PspKH34_21230): putative ABC transporter extracellular-binding protein YurO [K10117]
  PspKH34_21220: sugar ABC transporter permease [K10118]
  PspKH34_21210: ABC transporter permease [K10119]
  PspKH34_21190: hypothetical protein [K17318]
  PspKH34_21180: protein lplB [K17319]
  ytcP (PspKH34_21170): putative ABC transporter permease protein YtcP [K17320]
  araN (PspKH34_21340): putative arabinose-binding protein [K17234]
  araP (PspKH34_21330): L-arabinose transport system permease protein AraP [K17235]
  araQ (PspKH34_21320): L-arabinose transport system permease protein AraQ [K17236]
  PspKH34_21430: sugar ABC transporter substrate-binding protein [K10546]
  araH (PspKH34_21410): ABC transporter permease [K10547]
  PspKH34_21420: xylose ABC transporter ATP-binding protein [K10548; EC 7.5.2.-]
  yufN (PspKH34_25500): putative lipoprotein YufN [K07335]
  yufP (PspKH34_25480): putative ABC transporter permease protein YufP [K23535]
  yufQ (PspKH34_25470): putative ABC transporter permease protein YufQ [K23536]
  yufO (PspKH34_25490): putative ABC transporter ATP-binding protein YufO [K23537]
  PspKH34_02410: ABC transporter substrate-binding protein [K17315]
  PspKH34_02420: sugar ABC transporter permease [K17316]
  PspKH34_02430: sugar ABC transporter permease [K17317]
  rbsB (PspKH34_02320): D-ribose ABC transporter substrate-binding protein [K10439]
  PspKH34_21460: ribose ABC transporter substrate-binding protein [K10439]
  PspKH34_02310: ribose ABC transporter permease [K10440]
  rbsA (PspKH34_02300): ribose import ATP-binding protein RbsA [K10441; EC 7.5.2.7]
  rbsD (PspKH34_02290): D-ribose pyranase [K06726; EC 5.4.99.62]
  PspKH34_21050: D-xylose ABC transporter substrate-binding protein [K10543]
  PspKH34_21030: xylose ABC transporter permease [K10544]
  xylG (PspKH34_21040): xylose import ATP-binding protein XylG [K10545; EC 7.5.2.10]
  PspKH34_20930: sugar ABC transporter substrate-binding protein [K17213]
  rbsC (PspKH34_20910): ribose ABC transporter permease [K17214]
  PspKH34_20920: putative ribose/galactose/methyl galactoside import ATP-binding protein 2 [K17215]
  PspKH34_23490: ABC transporter substrate-binding protein [K05813]
  PspKH34_23510: glycerol-3-phosphate ABC transporter permease [K05814]
  PspKH34_23500: glycerol-3-phosphate ABC transporter permease [K05815]
  PspKH34_23520: glycerol-3-phosphate ABC transporter ATP-binding protein [K05816; EC 7.6.2.10]
  pstS (PspKH34_10650): phosphate ABC transporter substrate-binding protein [K02040]
  pstC (PspKH34_10660): phosphate transport system permease protein [K02037]
  pstA (PspKH34_10670): phosphate transport system permease protein PstA [K02038]
  pstB (PspKH34_10730): phosphate import ATP-binding protein PstB [K02036; EC 7.3.2.1]
  PspKH34_22290: glutamine ABC transporter substrate-binding protein [K10039]
  glnM (PspKH34_22300): putative glutamine ABC transporter permease protein GlnM [K10040]
  PspKH34_22310: glutamine ABC transporter permease [K10040]
  glnQ (PspKH34_22280): glutamine transport ATP-binding protein GlnQ [K10041; EC 7.4.2.1]
  PspKH34_31100: amino acid ABC transporter substrate-binding protein [K02424]
  PspKH34_31090: cysteine ABC transporter permease [K10009]
  PspKH34_31080: arginine ABC transporter ATP-binding protein [K10010; EC 7.4.2.1]
  PspKH34_11630: ABC transporter substrate-binding protein [K23059]
  PspKH34_11640: arginine ABC transporter permease [K17077]
  PspKH34_11650: peptide ABC transporter ATP-binding protein [K23060; EC 7.4.2.1]
  livK-1 (PspKH34_04550): branched-chain amino acid ABC transporter substrate-binding protein [K01999]
  PspKH34_04950: ethanolamine utilization protein EutJ [K01999]
  PspKH34_14960: ABC transporter substrate-binding protein [K01999]
  livH_1 (PspKH34_04560): branched-chain amino acid ABC transporter permease [K01997]
  livH_2 (PspKH34_04960): branched-chain amino acid ABC transporter permease [K01997]
  PspKH34_14970: branched-chain amino acid ABC transporter permease [K01997]
  livM (PspKH34_04570): branched-chain amino acid ABC transporter permease [K01998]
  PspKH34_04970: ABC transporter [K01998]
  PspKH34_14980: branched-chain amino acid ABC transporter permease [K01998]
  PspKH34_04580: ABC transporter ATP-binding protein [K01995]
  PspKH34_04980: ABC transporter ATP-binding protein [K01995]
  PspKH34_14990: ABC transporter ATP-binding protein [K01995]
  livF (PspKH34_04590): ABC transporter ATP-binding protein [K01996]
  PspKH34_04990: ABC transporter ATP-binding protein [K01996]
  PspKH34_15000: ABC transporter ATP-binding protein [K01996]
  PspKH34_02450: lipoprotein [K02073]
  PspKH34_04830: lipoprotein [K02073]
  sfbC (PspKH34_02460): ABC transporter permease [K02072]
  PspKH34_04820: ABC transporter permease [K02072]
  PspKH34_02470: methionine import ATP-binding protein MetN [K02071]
  metN (PspKH34_04810): methionine import ATP-binding protein MetN [K02071]
  PspKH34_21880: urea ABC transporter substrate-binding protein [K11959]
  PspKH34_21870: hypothetical protein [K11960]
  PspKH34_21860: ABC transporter permease [K11961]
  PspKH34_21850: ABC transporter ATP-binding protein [K11962]
  PspKH34_21840: ABC transporter ATP-binding protein [K11963]
  PspKH34_21560: peptide ABC transporter substrate-binding protein [K15580]
  oppA_2 (PspKH34_29510): oligopeptide-binding protein OppA [K15580]
  PspKH34_21600: peptide ABC transporter permease [K15581]
  oppB_2 (PspKH34_29500): oligopeptide transport system permease protein OppB [K15581]
  PspKH34_21590: diguanylate cyclase [K15582]
  oppC_2 (PspKH34_29490): oligopeptide transport system permease protein OppC [K15582]
  PspKH34_21580: ABC transporter ATP-binding protein [K15583]
  oppD_2 (PspKH34_29480): oligopeptide transport ATP-binding protein OppD [K15583]
  oppF_1 (PspKH34_21570): ABC transporter ATP-binding protein [K10823]
  oppF_3 (PspKH34_29470): peptide ABC transporter ATP-binding protein [K10823]
  PspKH34_06360: adhesin [K09815]
  PspKH34_10590: metal ABC transporter permease [K09816]
  PspKH34_10580: zinc ABC transporter ATP-binding protein [K09817; EC 7.2.2.20]
  cbiN (PspKH34_20210): cobalt transport protein CbiN [K02009]
  cbiM (PspKH34_20220): cobalt transport protein CbiM [K02007]
  PspKH34_20200: cobalt ECF transporter T component CbiQ [K02008]
  PspKH34_20190: energy-coupling factor ABC transporter ATP-binding protein [K02006]
  PspKH34_04620: biotin transporter BioY [K03523]
  bioYB (PspKH34_05290): putative biotin transporter BioYB [K03523]
  ecfT (PspKH34_01380): energy-coupling factor transporter transmembrane protein EcfT [K16785]
  PspKH34_31170: energy-coupling factor transporter transmembrane protein EcfT [K16785]
  ecfA (PspKH34_01360): energy-coupling factor transporter ATP-binding protein EcfA1 [K16786; EC 7.-.-.-]
  ecfA2 (PspKH34_01370): energy-coupling factor transporter ATP-binding protein EcfA2 [K16787; EC 7.-.-.-]
  mrsG (PspKH34_36080): ABC transporter permease [K20460]
  mrsF (PspKH34_36070): ABC transporter ATP-binding protein [K20459]
  ftsX (PspKH34_03650): cell division protein FtsX [K09811]
  ftsE (PspKH34_03640): cell division ATP-binding protein FtsE [K09812]
  PspKH34_16800: hypothetical protein [K16919]
  PspKH34_16790: ABC transporter ATP-binding protein [K16921]
  PspKH34_24710: ABC transporter ATP-binding protein [K18889]
  PspKH34_24700: ABC transporter ATP-binding protein [K18890]
  PspKH34_35210: multidrug ABC transporter permease [K18104; EC 7.6.2.2]
  yfiB (PspKH34_16900): putative ABC transporter ATP-binding protein YfiB [K18887]
  yfiC (PspKH34_16910): putative ABC transporter ATP-binding protein YfiC [K18888]
